7,8-dihydroneopterin triphosphate biosynthesis in Janibacter cremeus

Class: Cofactor biosynthesis. Proteins placed by automatic annotation (unreviewed entries).

Sub-pathway: 7,8-dihydroneopterin triphosphate from GTP
Step 1 of 1: GTP cyclohydrolase I (EC 3.5.4.16). Genes: folE (BJY20_002193, A0A852VZB4)
  GTP + H2O = 7,8-dihydroneopterin 3'-triphosphate + formate + H(+) [RHEA:17473]
